Organism: Sinomonas atrocyanea. Proteins placed by automatic annotation (unreviewed entries).

Member: D-alanine--D-alanine ligase (EC 6.3.2.4). Genes: ddl (SA2016_2419, A0A127A0W0)
  2 D-alanine + ATP = D-alanyl-D-alanine + ADP + phosphate + H(+) [RHEA:11224]
Member: UDP-N-acetylmuramate dehydrogenase (EC 1.3.1.98). Genes: murB (SA2016_3084, A0A127A2S8)
  UDP-N-acetyl-alpha-D-muramate + NADP(+) = UDP-N-acetyl-3-O-(1-carboxyvinyl)-alpha-D-glucosamine + NADPH + H(+) [RHEA:12248]
Member: glutamate racemase (EC 5.1.1.3). Genes: murI (SA2016_2506, A0A127A301)
  L-glutamate = D-glutamate [RHEA:12813]
Member: UDP-N-acetylmuramoyl-L-alanine--D-glutamate ligase (EC 6.3.2.9). Genes: murD (SA2016_1811, A0A127A1I3)
  UDP-N-acetyl-alpha-D-muramoyl-L-alanine + D-glutamate + ATP = UDP-N-acetyl-alpha-D-muramoyl-L-alanyl-D-glutamate + ADP + phosphate + H(+) [RHEA:16429]
Member: UDP-N-acetylglucosamine 1-carboxyvinyltransferase (EC 2.5.1.7). Genes: murA (SA2016_2422, A0A127A2H8)
  phosphoenolpyruvate + UDP-N-acetyl-alpha-D-glucosamine = UDP-N-acetyl-3-O-(1-carboxyvinyl)-alpha-D-glucosamine + phosphate [RHEA:18681]
Member: UDP-N-acetylmuramate--L-alanine ligase (EC 6.3.2.8). Genes: murC (SA2016_1814, A0A126ZZ70)
  UDP-N-acetyl-alpha-D-muramate + L-alanine + ATP = UDP-N-acetyl-alpha-D-muramoyl-L-alanine + ADP + phosphate + H(+) [RHEA:23372]
Member: UDP-N-acetylmuramoyl-tripeptide--D-alanyl-D-alanine ligase (EC 6.3.2.10). Genes: murF (SA2016_1809, A0A126ZZF9)
  D-alanyl-D-alanine + UDP-N-acetyl-alpha-D-muramoyl-L-alanyl-gamma-D-glutamyl-meso-2,6-diaminopimelate + ATP = UDP-N-acetyl-alpha-D-muramoyl-L-alanyl-gamma-D-glutamyl-meso-2,6-diaminopimeloyl-D-alanyl-D-alanine + ADP + phosphate + H(+) [RHEA:28374]
Member: phospho-N-acetylmuramoyl-pentapeptide-transferase (EC 2.7.8.13). Genes: mraY (SA2016_1810, A0A127A100)
  UDP-N-acetyl-alpha-D-muramoyl-L-alanyl-gamma-D-glutamyl-meso-2,6-diaminopimeloyl-D-alanyl-D-alanine + di-trans,octa-cis-undecaprenyl phosphate = di-trans,octa-cis-undecaprenyl diphospho-N-acetyl-alpha-D-muramoyl-L-alanyl-D-glutamyl-meso-2,6-diaminopimeloyl-D-alanyl-D-alanine + UMP [RHEA:28386]
Member: undecaprenyldiphospho-muramoylpentapeptide beta-N-acetylglucosaminyltransferase (EC 2.4.1.227). Genes: murG (SA2016_1813, A0A126ZZW4)
  di-trans,octa-cis-undecaprenyl diphospho-N-acetyl-alpha-D-muramoyl-L-alanyl-D-glutamyl-meso-2,6-diaminopimeloyl-D-alanyl-D-alanine + UDP-N-acetyl-alpha-D-glucosamine = di-trans,octa-cis-undecaprenyl diphospho-[N-acetyl-alpha-D-glucosaminyl-(1->4)]-N-acetyl-alpha-D-muramoyl-L-alanyl-D-glutamyl-meso-2,6-diaminopimeloyl-D-alanyl-D-alanine + UDP + H(+) [RHEA:31227]
Other members. Genes: SA2016_1450 (A0A126ZY92), murE (SA2016_1808, A0A127A4B5)

Pathway: peptidoglycan biosynthesis (cell wall biogenesis) in Sinomonas atrocyanea.
